External stimuli response > virus > virus movement > plasmodesmal protein (PDLP)
Tripterygium wilfordii, MapMan bin assignment (PLAZA 5.0)

Identifier: 26.11.1.1
Parent bin: External stimuli response > virus > virus movement

Genes assigned to this bin (8):
TWI59G0158, TWI74G1224, TWI73G0789, TWI12G0560, TWI74G0465, TWI60G0398, TWI53G1082, TWI53G1215
